Organism: Citrus sinensis. Proteins placed by automatic annotation (unreviewed entries).

Member: diacylglycerol O-acyltransferase (EC 2.3.1.20). Genes: CISIN_1g043679mg (A0A067DG71), CISIN_1g0129802mg (A0A067EX89)
  an acyl-CoA + a 1,2-diacyl-sn-glycerol = a triacyl-sn-glycerol + CoA [RHEA:10868]
Member: diacylglycerol O-acyltransferase (EC 2.3.1.20); long-chain-alcohol O-fatty-acyltransferase (EC 2.3.1.75). Genes: CISIN_1g041931mg (A0A067D6Y5), CISIN_1g047223mg (A0A067DCR9), CISIN_1g017622mg (A0A067DEG9), CISIN_1g043866mg (A0A067DZ15), CISIN_1g036070mg (A0A067ERP8), CISIN_1g039244mg (A0A067HF24)
  an acyl-CoA + a 1,2-diacyl-sn-glycerol = a triacyl-sn-glycerol + CoA [RHEA:10868]
  a long chain fatty alcohol + a fatty acyl-CoA = a long-chain alcohol wax ester + CoA [RHEA:38443]
Other members. Genes: CISIN_1g010418mg (A0A067EDI5)

Pathway: triacylglycerol biosynthesis (glycerolipid metabolism) in Citrus sinensis.
